Adherens junction - Egretta garzetta (little egret)
KEGG pathway egz04520
Organism: Egretta garzetta (little egret) (Eukaryotes > Animals > Birds > other Neoaves)
The steps and any description are KEGG's general ones. This genome's genes are matched to them by orthology.
Only part of this genome's gene assignments is listed here.
Class: Cellular Processes > Cellular community - eukaryotes

Interactions and regulation (reference wiring, genes placed by orthology)
* NECTIN1/NECTIN3 binds NECTIN1/NECTIN3.
* NECTIN1/NECTIN3 activates PARD3.
* NECTIN1/NECTIN3 acts indirectly on SRC.
* SRC activates FARP2 by phosphorylation.
* SRC acts indirectly on RAC1/RAC2/RAC3.
* FARP2 activates CDC42.
* CDC42 activates WASL and IQGAP1.
* CDC42 acts indirectly on RAC1/RAC2/RAC3.
* WASL activates ACTB/104130834 [ACTB_G1]/104132656 [ACTB_G1].
* ACTB/104130834 [ACTB_G1]/104132656 [ACTB_G1] binds ACTN1, VCL, TJP1 and CTNNA1/CTNNA3/104131806 [CTNNA].
* ACTN1 binds LMO7 and SSX2IP.
* LMO7 binds AFDN.
* AFDN binds NECTIN1/NECTIN3.
* AFDN activates ACTB/104130834 [ACTB_G1]/104132656 [ACTB_G1].
* SSX2IP binds AFDN.
* CTNNA1/CTNNA3/104131806 [CTNNA] binds ACTN1, VCL and CTNNB1.
* VCL binds SORBS1.
* SORBS1 binds AFDN.
* IQGAP1 activates ACTB/104130834 [ACTB_G1]/104132656 [ACTB_G1].
* RAC1/RAC2/RAC3 activates IQGAP1 and the complex of WASF2 group (WASF2, WASF1, WASF3, 104126072 [WASF3]) + BAIAP2.
* The complex of WASF2 group + BAIAP2 activates ACTB/104130834 [ACTB_G1]/104132656 [ACTB_G1].
* CTNND1 activates RAC1 group (RAC1, CDC42, RAC2, RAC3).
* RAC1 group inhibits IQGAP1.
* ACP1 activates CTNNB1 by dephosphorylation.
* PTPRM activates CTNNB1 and CTNND1 by dephosphorylation.
* CSNK2A1/CSNK2A2 activates CTNNB1 by phosphorylation.
* RHOA activates ACTB/104130834 [ACTB_G1]/104132656 [ACTB_G1].
* PTPRB activates CTNNB1 by dephosphorylation.
* PTPRF activates CTNNB1 by dephosphorylation.
* PTPN1 activates CTNNB1 by dephosphorylation.
* PTPN6 activates CTNND1 by dephosphorylation.
* PTPRJ activates CTNND1 by dephosphorylation.
* CTNND1 inhibits RHOA.
* TCF7/TCF7L2/LEF1 binds CTNNB1.
* IGF1R inhibits CTNNB1 by phosphorylation.
* CTNNB1 activates CTNNB1.
* IQGAP1 inhibits CTNNB1.
* SRC inhibits CTNNB1 by phosphorylation.
* YES1 inhibits CTNND1 by phosphorylation.
* YES1 activates FYN and FER by phosphorylation.
* FER inhibits CTNNB1 and CTNND1 by phosphorylation.
* FYN inhibits CTNNB1 and CTNND1 by phosphorylation.
* CTNNA1/CTNNA3/104131806 [CTNNA] dissociates from CTNNB1 and ACTB/104130834 [ACTB_G1]/104132656 [ACTB_G1].
* CTNNA1/CTNNA3/104131806 [CTNNA] binds TJP1 and AFDN.
* ACTB/104130834 [ACTB_G1]/104132656 [ACTB_G1] binds AFDN.
* CDH5 binds CDH5.
* CDH5 binds CTNNB1.
* CTNNB1 binds CCM2.
* CCM2 binds PDCD10 and SMURF2/SMURF1.
* SMURF2/SMURF1 inhibits RHOA by ubiquitination.
* RHOA activates ROCK1/ROCK2.
* ROCK1/ROCK2 activates MYL2 group (MYL2, MYL9, MYL10, MYL12B, 104125217 [MYL12]) by phosphorylation.
* MET inhibits CTNND1 and CTNNB1 by phosphorylation.
* EGFR inhibits CTNND1 and CTNNB1 by phosphorylation.
* EGFR acts indirectly on MAPK1.
* MAPK1 acts indirectly on SNAI2.
* FGFR1 acts indirectly on SNAI1.
* TGFBR2/TGFBR1/104128099 [TGFBR2] acts indirectly on SNAI1 and the complex of SMAD4 + SMAD3.
* HEG1 binds KRIT1.
* KRIT1 binds CCM2 and RAP1A/RAP1B.
* RAP1A/RAP1B binds RADIL.
* ARHGAP29 inhibits RHOA.
* MAP3K7 activates NLK by phosphorylation.

Genes
* CTNNB1 (104123483): catenin beta 1 [K02105]
* TCF7 (104133478): transcription factor 7 [K02620]
* CSNK2A1 (104130018): casein kinase II subunit alpha [K03097; EC 2.7.11.1]
* CSNK2A2 (104130339): casein kinase II subunit alpha' [K03097; EC 2.7.11.1]
* PARD3 (104133606): partitioning defective protein 3 [K04237]
* RAP1A (104126794): ras-related protein Rap-1A [K04353]
* EGFR (104131586): LOW QUALITY PROTEIN: epidermal growth factor receptor [K04361; EC 2.7.10.1]
* FGFR1 (104135322): fibroblast growth factor receptor 1 [K04362; EC 2.7.10.1]
* MAPK1 (104127223): mitogen-activated protein kinase 1 [K04371; EC 2.7.11.24]
* TGFBR2 (104122957): TGF-beta receptor type-2 [K04388; EC 2.7.11.30]
* 104128099: TGF-beta receptor type-2-like [K04388; EC 2.7.11.30]
* RAC1 (104135819): ras-related C3 botulinum toxin substrate 1 [K04392]
* CDC42 (104131862): cell division control protein 42 homolog isoform X1 [K04393]
* MAP3K7 (104135405): mitogen-activated protein kinase kinase kinase 7 isoform X1 [K04427; EC 2.7.11.25]
* NLK (104121926): serine/threonine-protein kinase NLK [K04468; EC 2.7.11.24]
* TCF7L2 (104130428): transcription factor 7-like 2 [K04491]
* LEF1 (104135527): LOW QUALITY PROTEIN: lymphoid enhancer-binding factor 1 [K04492]
* CREBBP (104121974): CREB-binding protein [K04498; EC 2.3.1.48]
* EP300 (104134337): LOW QUALITY PROTEIN: histone acetyltransferase p300 [K04498; EC 2.3.1.48]
* SMAD4 (104134164): mothers against decapentaplegic homolog 4 [K04501]
* RHOA (104126734): transforming protein RhoA [K04513]
* ROCK1 (104134126): rho-associated protein kinase 1 [K04514; EC 2.7.11.39]
* INSR (104124372): insulin receptor [K04527; EC 2.7.10.1]
* TGFBR1 (104125437): TGF-beta receptor type-1 [K04674; EC 2.7.11.30]
* SMURF2 (104123735): E3 ubiquitin-protein ligase SMURF2 [K04678; EC 2.3.2.26]
* SMURF1 (104132630): E3 ubiquitin-protein ligase SMURF1 [K04678; EC 2.3.2.26]
* IGF1R (104122851): insulin-like growth factor 1 receptor [K05087; EC 2.7.10.1]
* MET (104133409): hepatocyte growth factor receptor [K05099; EC 2.7.10.1]
* BAIAP2 (104130549): brain-specific angiogenesis inhibitor 1-associated protein 2 [K05627]
* CTNND1 (104129562): catenin (cadherin-associated protein), delta 1 [K05690]
* CTNNA1 (104121736): catenin alpha [K05691]
* CTNNA3 (104124614): catenin alpha [K05691]
* 104131806: catenin alpha [K05691]
* 104130834: actin, cytoplasmic type 5 isoform X1 [K05692]
* ACTB (104132602): actin, cytoplasmic 1 isoform X1 [K05692]
* 104132656: actin-like [K05692]
* PTPRM (104127823): receptor-type tyrosine-protein phosphatase mu [K05693; EC 3.1.3.48]
* PTPRB (104132952): LOW QUALITY PROTEIN: receptor-type tyrosine-protein phosphatase beta [K05694; EC 3.1.3.48]
* PTPRF (104125512): receptor-type tyrosine-protein phosphatase F [K05695; EC 3.1.3.48]
* PTPN1 (104132199): tyrosine-protein phosphatase non-receptor type 1 isoform X1 [K05696; EC 3.1.3.48]
* PTPN6 (104126541): tyrosine-protein phosphatase non-receptor type 6 [K05697; EC 3.1.3.48]
* PTPRJ (104123170): LOW QUALITY PROTEIN: receptor-type tyrosine-protein phosphatase eta-like [K05698; EC 3.1.3.48]
* ACTN1 (104122105): alpha-actinin-1 isoform X1 [K05699]
* VCL (104129009): vinculin [K05700]
* TJP1 (104130878): tight junction protein 1 [K05701]
* AFDN (104121923): afadin [K05702]
* FYN (104131981): tyrosine-protein kinase Fyn isoform X1 [K05703; EC 2.7.10.2]
* SRC (104132176): proto-oncogene tyrosine-protein kinase Src [K05704; EC 2.7.10.2]
* YES1 (104134124): tyrosine-protein kinase Yes [K05705; EC 2.7.10.2]
* SNAI2 (104127669): zinc finger protein SNAI2 [K05706]
* SNAI1 (104132158): zinc finger protein SNAI1 [K05707]
* WASF2 (104134876): WAS protein family, member 2 [K05748]
* WASF1 (104131560): WAS protein family, member 1 [K05753]
* NECTIN1 (104125954): LOW QUALITY PROTEIN: nectin-1 [K06081]
* FARP2 (104131291): FERM, RhoGEF and pleckstrin domain protein 2 [K06082]
* 104126072: WAS protein family, member 3 [K06083]
* WASF3 (104133704): WAS protein family, member 3 [K06083]
* LMO7 (104133578): LOW QUALITY PROTEIN: LIM domain only protein 7 [K06084]
* SSX2IP (104122898): synovial sarcoma, X breakpoint 2 interacting protein [K06085]
* SORBS1 (104129116): sorbin and SH3 domain-containing protein 1 [K06086]
* CDH5 (104123636): cadherin-5 [K06533]
* NECTIN3 (104131642): nectin-3 [K06592]
* RAP1B (104132908): ras-related protein Rap-1b [K07836]
* RAC2 (104134300): ras-related C3 botulinum toxin substrate 2 [K07860]
* RAC3 (104131087): ras-related C3 botulinum toxin substrate 3 [K07861]
* FER (104135063): tyrosine-protein kinase Fer [K08889; EC 2.7.10.2]
* MYL2 (104122714): myosin regulatory light chain 2 [K10351]
* MYL9 (104125492): myosin regulatory light chain 9 [K12755]
* MYL10 (104131902): myosin regulatory light chain 10 [K12756]
* MYL12B (104125216): myosin regulatory light chain 12 [K12757]
* 104125217: myosin regulatory light chain 12 [K12757]
* ACP1 (104122157): low molecular weight phosphotyrosine protein phosphatase [K14394; EC 3.1.3.2, 3.1.3.48]
* IQGAP1 (104125986): Ras GTPase-activating-like protein IQGAP1 [K16848]
* ROCK2 (104127169): rho-associated protein kinase 2 [K17388; EC 2.7.11.39]
* KRIT1 (104128893): Krev interaction trapped protein 1 [K17705]
* PDCD10 (104133789): programmed cell death protein 10 [K18269]
* ARHGAP29 (104133996): rho GTPase-activating protein 29 isoform X1 [K20644]
* SMAD3 (104125236): mothers against decapentaplegic homolog 3 isoform X1 [K23605]
* WASL (104125688): neural Wiskott-Aldrich syndrome protein [K23612]
* HEG1 (104128101): protein HEG [K24472]
* CCM2 (104135878): cerebral cavernous malformations 2 [K26416]
* RADIL (104132624): Ras-associating and dilute domain-containing protein [K26418]
